1-deoxy-D-xylulose 5-phosphate biosynthesis in Oribacterium parvum ACB1

Class: Metabolic intermediate biosynthesis. Proteins placed by automatic annotation (unreviewed entries).

Sub-pathway: 1-deoxy-D-xylulose 5-phosphate from D-glyceraldehyde 3-phosphate and pyruvate
Step 1 of 1: 1-deoxy-D-xylulose-5-phosphate synthase (EC 2.2.1.7). Genes: dxs (HMPREF9625_01857, G9WKF0)
  D-glyceraldehyde 3-phosphate + pyruvate + H(+) = 1-deoxy-D-xylulose 5-phosphate + CO2 [RHEA:12605]
